L-phenylalanine biosynthesis in Flavobacterium rivuli WB 3.3-2 = DSM 21788

Class: Amino-acid biosynthesis. Proteins placed by automatic annotation (unreviewed entries).

Sub-pathway: phenylpyruvate from prephenate
Step 1 of 1: prephenate dehydratase (EC 4.2.1.51). Genes: Q765_08355 (A0A0A2M677)
  prephenate + H(+) = 3-phenylpyruvate + CO2 + H2O [RHEA:21648]
